Solute transport > carrier-mediated transport > OPT family > oligopeptide transporter (OPT)
Setaria viridis, MapMan bin assignment (PLAZA 5.0)

Identifier: 24.2.10.2
Parent bin: Solute transport > carrier-mediated transport > OPT family

Genes assigned to this bin (8):
LOC117859990, LOC117833956, LOC117854020, LOC117865286, LOC117860768, LOC117858985, LOC117840750, LOC117858783
